Gluconeogenesis in Candidimonas nitroreducens

Class: Carbohydrate biosynthesis. Proteins placed by automatic annotation (unreviewed entries).

Member: phosphoenolpyruvate carboxykinase (GTP) (EC 4.1.1.32). Genes: pckG (CEY11_00455, A0A225N0D8)
  oxaloacetate + GTP = phosphoenolpyruvate + GDP + CO2 [RHEA:10388]
Member: pyruvate, water dikinase (EC 2.7.9.2). Genes: CEY11_01675 (A0A225N366)
  pyruvate + ATP + H2O = phosphoenolpyruvate + AMP + phosphate + 2 H(+) [RHEA:11364]
Member: glucose-6-phosphate isomerase (EC 5.3.1.9). Genes: pgi (CEY11_05970, A0A225MS23), pgi (CEY11_01410, A0A225MYS9)
  alpha-D-glucose 6-phosphate = beta-D-fructose 6-phosphate [RHEA:11816]
Member: triose-phosphate isomerase (EC 5.3.1.1). Genes: tpiA (CEY11_17680, A0A225M6N1)
  D-glyceraldehyde 3-phosphate = dihydroxyacetone phosphate [RHEA:18585]
